DTMP biosynthesis via salvage pathway in Xenorhabdus szentirmaii DSM 16338

Class: Pyrimidine metabolism. Proteins placed by automatic annotation (unreviewed entries).

Sub-pathway: dTMP from thymine
Step 1 of 2: thymidine phosphorylase (EC 2.4.2.4); pyrimidine-nucleoside phosphorylase (EC 2.4.2.2). Genes: deoA (XSR1_130009, W1ISG5)
  thymidine + phosphate = 2-deoxy-alpha-D-ribose 1-phosphate + thymine [RHEA:16037]
